Organism: Aspergillus rambellii. Proteins placed by automatic annotation (unreviewed entries).

Other members. Genes: ARAM_002652 (A0A0F8TWD9), ARAM_002672 (A0A0F8UAZ0), ARAM_000563 (A0A0F8UQW9), ARAM_002947 (A0A0F8WP74), ARAM_002643 (A0A0F8WUT9)

Pathway: xylan degradation (glycan degradation) in Aspergillus rambellii.
